# Protein homeostasis > ubiquitin-proteasome system > ubiquitin-fold protein conjugation > Cullin-based ubiquitylation complexes > CUL4-DDB1 E3 ubiquitin ligase complexes > COP10-DET1 module

Organism: Utricularia gibba
Source: MapMan bin assignment (PLAZA 5.0)

Protein homeostasis > ubiquitin-proteasome system > ubiquitin-fold protein conjugation > Cullin-based ubiquitylation complexes > CUL4-DDB1 E3 ubiquitin ligase complexes > COP10-DET1 module > E2 conjugating enzyme variant component COP10 (1):
- unitig_60.g25603

Protein homeostasis > ubiquitin-proteasome system > ubiquitin-fold protein conjugation > Cullin-based ubiquitylation complexes > CUL4-DDB1 E3 ubiquitin ligase complexes > COP10-DET1 module > regulator component DET1 (1):
unitig_8.g3541

Identifier: 19.2.2.8.3.3
Parent bin: Protein homeostasis > ubiquitin-proteasome system > ubiquitin-fold protein conjugation > Cullin-based ubiquitylation complexes > CUL4-DDB1 E3 ubiquitin ligase complexes
Child terms with annotated genes: Protein homeostasis > ubiquitin-proteasome system > ubiquitin-fold protein conjugation > Cullin-based ubiquitylation complexes > CUL4-DDB1 E3 ubiquitin ligase complexes > COP10-DET1 module > E2 conjugating enzyme variant component COP10 (1); Protein homeostasis > ubiquitin-proteasome system > ubiquitin-fold protein conjugation > Cullin-based ubiquitylation complexes > CUL4-DDB1 E3 ubiquitin ligase complexes > COP10-DET1 module > regulator component DET1 (1)
